Membrane Lipid Metabolism in Chloroflexus aggregans DSM 9485
Subsystem of EMBL GEMs Chloroflexus aggregans DSM 9485, a genome-scale metabolic model of Chloroflexus aggregans DSM 9485. It holds 49 reactions and 20 genes.
The model file names no subsystems; reactions are grouped by the subsystem or pathway that their identifiers have in BiGG, VMH, KEGG or MetaCyc, so a group may be only a fragment of its pathway.

- Butanoyl-CoA + FAD <=> Crotonoyl-CoA + FADH2 in the cytosol. Acyl-CoA dehydrogenase (butanoyl-CoA) (EC 1.3.99.3), encoded by WP_012615708.1 or WP_015941114.1.
- (S)-3-Hydroxybutanoyl-CoA <=> Crotonoyl-CoA + H2O in the cytosol. 3-hydroxyacyl-CoA dehydratase (3-hydroxybutanoyl-CoA) (EC 4.2.1.55), encoded by WP_012615683.1 or WP_012616447.1 or WP_015940776.1.
- FAD + Hexanoyl-CoA (n-C6:0CoA) <=> FADH2 + Trans-Hex-2-enoyl-CoA in the cytosol. Acyl-CoA dehydrogenase (hexanoyl-CoA) (EC 1.3.99.3), encoded by WP_012615708.1 or WP_015941114.1.
- (S)-3-Hydroxyhexanoyl-CoA <=> H2O + Trans-Hex-2-enoyl-CoA in the cytosol. 3-hydroxyacyl-CoA dehydratase (3-hydroxyhexanoyl-CoA) (EC 4.2.1.74), encoded by WP_012616447.1 or WP_015940776.1.
- FAD + Octanoyl-CoA (n-C8:0CoA) <=> FADH2 + Trans-Oct-2-enoyl-CoA in the cytosol. Acyl-CoA dehydrogenase (octanoyl-CoA) (EC 1.3.99.3), encoded by WP_012615708.1.
- (S)-3-Hydroxyoctanoyl-CoA <=> H2O + Trans-Oct-2-enoyl-CoA in the cytosol. 3-hydroxyacyl-CoA dehydratase (3-hydroxyoctanoyl-CoA) (EC 4.2.1.74), encoded by WP_012616447.1 or WP_015940776.1.
- Dodecanoyl-CoA (n-C12:0CoA) + FAD => Trans-Dodec-2-enoyl-CoA + FADH2 in the cytosol. Acyl-CoA dehydrogenase (dodecanoyl-CoA) (EC 1.3.99.3), encoded by WP_012615708.1.
- (S)-3-Hydroxydodecanoyl-CoA <=> Trans-Dodec-2-enoyl-CoA + H2O in the cytosol. 3-hydroxyacyl-CoA dehydratase (3-hydroxydodecanoyl-CoA) (EC 4.2.1.74), encoded by WP_012616447.1 or WP_015940776.1.
- FAD + Tetradecanoyl-CoA (n-C14:0CoA) <=> FADH2 + Trans-Tetradec-2-enoyl-CoA in the cytosol. Acyl-CoA dehydrogenase (tetradecanoyl-CoA) (EC 1.3.99.3), encoded by WP_012615708.1.
- Tetradecenoyl-CoA (n-C14:1CoA) <=> Trans-Tetradec-2-enoyl-CoA in the cytosol. 3-cis-2-trans-enoyl-CoA isomerase (EC 5.3.3.8), encoded by WP_015940776.1 or WP_015941137.1.
- (S)-3-Hydroxytetradecanoyl-CoA <=> H2O + Trans-Tetradec-2-enoyl-CoA in the cytosol. 3-hydroxyacyl-CoA dehydratase (3-hydroxytetradecanoyl-CoA) (EC 4.2.1.74), encoded by WP_012616447.1 or WP_015940776.1.
- FAD + Stearoyl-CoA (n-C18:0CoA) <=> FADH2 + Trans-Octadec-2-enoyl-CoA in the cytosol. Acyl-CoA dehydrogenase (octadecanoyl-CoA), encoded by WP_012615708.1.
- Octadecenoyl-CoA (n-C18:1CoA) <=> Trans-Octadec-2-enoyl-CoA in the cytosol. 3-cis-2-trans-enoyl-CoA isomerase (EC 5.3.3.8), encoded by WP_015940776.1 or WP_015941137.1.
- (S)-3-Hydroxyoctadecanoyl-CoA <=> H2O + Trans-Octadec-2-enoyl-CoA in the cytosol. 3-hydroxyacyl-CoA dehydratase (3-hydroxyoctadecanoyl-CoA) (EC 4.2.1.134), encoded by WP_015940776.1.
- Hexadecenoyl-CoA (n-C16:1CoA) <=> Trans-Hexadec-2-enoyl-CoA in the cytosol. 3-cis-2-trans-enoyl-CoA isomerase (EC 5.3.3.8), encoded by WP_015940776.1 or WP_015941137.1.
- FAD + Palmitoyl-CoA (n-C16:0CoA) <=> FADH2 + Trans-Hexadec-2-enoyl-CoA in the cytosol. Acyl-CoA dehydrogenase (hexadecanoyl-CoA) (EC 1.3.99.3), encoded by WP_012615708.1.
- (S)-3-Hydroxyhexadecanoyl-CoA <=> H2O + Trans-Hexadec-2-enoyl-CoA in the cytosol. 3-hydroxyacyl-CoA dehydratase (3-hydroxyhexadecanoyl-CoA) (EC 4.2.1.74), encoded by WP_012616447.1 or WP_015940776.1.
- (S)-3-Hydroxybutanoyl-CoA + NAD+ => Acetoacetyl-CoA + H+ + NADH in the cytosol. 3-hydroxyacyl-CoA dehydrogenase (acetoacetyl-CoA) (EC 1.1.1.35), encoded by WP_012615940.1 or WP_015941137.1.
- 2 Acetyl-CoA <=> Acetoacetyl-CoA + CoA in the cytosol. Acetyl-CoA C-acetyltransferase (EC 2.3.1.9), encoded by WP_012616417.1 or WP_015940704.1 or WP_015941196.1.
- Acetoacetyl-CoA + CoA => 2 Acetyl-CoA in the cytosol. 3-ketoacyl-CoA thiolase (EC 2.3.1.9), encoded by WP_015941196.1.
- Acetyl-CoA + Butanoyl-CoA <=> 3-Oxohexanoyl-CoA + CoA in the cytosol. Acetyl-CoA C-acyltransferase (butanoyl-CoA) (r) (EC 2.3.1.9), encoded by WP_012615660.1 or WP_015941196.1.
- 3-Oxohexanoyl-CoA + H+ + NADH <=> (S)-3-Hydroxyhexanoyl-CoA + NAD+ in the cytosol. 3-hydroxyacyl-CoA dehydrogenase (3-oxohexanoyl-CoA) (EC 1.1.1.35), encoded by WP_012615659.1.
- (S)-3-Hydroxyhexanoyl-CoA + NAD+ => 3-Oxohexanoyl-CoA + H+ + NADH in the cytosol. 3-hydroxyacyl-CoA dehydrogenase (3-oxohexanoyl-CoA) (EC 1.1.1.35), encoded by WP_012615940.1 or WP_015941137.1.
- Acetyl-CoA + Hexanoyl-CoA (n-C6:0CoA) <=> 3-Oxooctanoyl-CoA + CoA in the cytosol. Acetyl-CoA C-acyltransferase (hexanoyl-CoA) (r) (EC 2.3.1.9), encoded by WP_012615660.1 or WP_015941196.1.
- 3-Oxooctanoyl-CoA + H+ + NADH <=> (S)-3-Hydroxyoctanoyl-CoA + NAD+ in the cytosol. 3-hydroxyacyl-CoA dehydrogenase (3-oxooctanoyl-CoA) (EC 1.1.1.35), encoded by WP_012615659.1.
- (S)-3-Hydroxyoctanoyl-CoA + NAD+ => 3-Oxooctanoyl-CoA + H+ + NADH in the cytosol. 3-hydroxyacyl-CoA dehydrogenase (3-oxooctanoyl-CoA) (EC 1.1.1.35), encoded by WP_012615940.1 or WP_015941137.1.
- Acetyl-CoA + Octanoyl-CoA (n-C8:0CoA) <=> 3-Oxodecanoyl-CoA + CoA in the cytosol. Acetyl-CoA C-acyltransferase (octanoyl-CoA) (r) (EC 2.3.1.9), encoded by WP_012615660.1 or WP_015941196.1.
- 3-Oxodecanoyl-CoA + H+ + NADH <=> (S)-3-Hydroxydecanoyl-CoA + NAD+ in the cytosol. 3-hydroxyacyl-CoA dehydrogenase (3-oxodecanoyl-CoA) (EC 1.1.1.35), encoded by WP_012615659.1.
- (S)-3-Hydroxydecanoyl-CoA <=> Trans-Dec-2-enoyl-CoA + H2O in the cytosol. 3-hydroxyacyl-CoA dehydratase (3-hydroxydecanoyl-CoA) (EC 4.2.1.74), encoded by WP_012616447.1 or WP_015940776.1.
- Decanoyl-CoA (n-C10:0CoA) + FAD <=> Trans-Dec-2-enoyl-CoA + FADH2 in the cytosol. Acyl-CoA dehydrogenase (decanoyl-CoA) (EC 1.3.99.3), encoded by WP_012615708.1.
- (S)-3-Hydroxydecanoyl-CoA + NAD+ => 3-Oxodecanoyl-CoA + H+ + NADH in the cytosol. 3-hydroxyacyl-CoA dehydrogenase (3-oxodecanoyl-CoA) (EC 1.1.1.35), encoded by WP_012615940.1 or WP_015941137.1.
- Acetyl-CoA + Dodecanoyl-CoA (n-C12:0CoA) <=> 3-Oxotetradecanoyl-CoA + CoA in the cytosol. Acetyl-CoA C-acyltransferase (dodecanoyl-CoA) (r) (EC 2.3.1.9), encoded by WP_015941196.1.
- 3-Oxotetradecanoyl-CoA + H+ + NADH <=> (S)-3-Hydroxytetradecanoyl-CoA + NAD+ in the cytosol. 3-hydroxyacyl-CoA dehydrogenase (3-oxotetradecanoyl-CoA) (EC 1.1.1.35), encoded by WP_012615659.1.
- (S)-3-Hydroxytetradecanoyl-CoA + NAD+ => 3-Oxotetradecanoyl-CoA + H+ + NADH in the cytosol. 3-hydroxyacyl-CoA dehydrogenase (3-oxotetradecanoyl-CoA) (EC 1.1.1.35), encoded by WP_012615940.1 or WP_015941137.1.
- Acetyl-CoA + Tetradecanoyl-CoA (n-C14:0CoA) <=> 3-Oxohexadecanoyl-CoA + CoA in the cytosol. Acetyl-CoA C-acyltransferase (tetradecanoyl-CoA) (r) (EC 2.3.1.9), encoded by WP_012615660.1 or WP_015941196.1.
- 3-Oxohexadecanoyl-CoA + H+ + NADH <=> (S)-3-Hydroxyhexadecanoyl-CoA + NAD+ in the cytosol. 3-hydroxyacyl-CoA dehydrogenase (3-oxohexadecanoyl-CoA) (EC 1.1.1.35), encoded by WP_012615659.1.
- (S)-3-Hydroxyhexadecanoyl-CoA + NAD+ => 3-Oxohexadecanoyl-CoA + H+ + NADH in the cytosol. 3-hydroxyacyl-CoA dehydrogenase (3-oxohexadecanoyl-CoA) (EC 1.1.1.35), encoded by WP_012615940.1 or WP_015941137.1.
- 3-Oxooctadecanoyl-CoA + CoA <=> Acetyl-CoA + Palmitoyl-CoA (n-C16:0CoA) in the cytosol. Acetyl-CoA acyltransferase (hexadecanoyl-CoA), (r), encoded by WP_015941196.1.
- Acetyl-CoA + ATP + Bicarbonate => ADP + H+ + Malonyl-CoA + Phosphate in the cytosol. Acetyl-CoA carboxylase (EC 6.4.1.2), encoded by WP_012615596.1 and WP_012616199.1 and WP_015941111.1 and WP_015941112.1.
- Acyl carrier protein + Malonyl-CoA <=> CoA + Malonyl-[acyl-carrier protein] in the cytosol. Malonyl-CoA-ACP transacylase (EC 2.3.1.86), no gene assigned.
- Acetyl-ACP + H+ + Malonyl-[acyl-carrier protein] => Acyl carrier protein + Acetoacetyl-ACP + CO2 in the cytosol. Beta-ketoacyl-ACP synthase (EC 2.3.1.86), encoded by WP_015940473.1 or WP_015941315.1 or WP_041470632.1.
- Acyl carrier protein + Acetyl-CoA <=> Acetyl-ACP + CoA in the cytosol. Acetyl-CoA ACP transacylase (EC 2.3.1.86), encoded by WP_015940473.1 or WP_041470632.1.
- Acetyl-CoA + H+ + Malonyl-[acyl-carrier protein] => Acetoacetyl-ACP + CO2 + CoA in the cytosol. Beta-ketoacyl-ACP synthase (2) (EC 2.3.1.180), encoded by WP_015940473.1 or WP_041470632.1.
- Dodecanoyl-ACP (n-C12:0ACP) + 2 H+ + Malonyl-[acyl-carrier protein] + NADPH => (R)-3-Hydroxytetradecanoyl-[acyl-carrier protein] + Acyl carrier protein + CO2 + NADP+ in the cytosol. 3-hydroxy-myristoyl-ACP synthesis, encoded by WP_012615495.1 and WP_015941315.1.
- H+ + Malonyl-[acyl-carrier protein] => Acetyl-ACP + CO2 in the cytosol. Malonyl-ACP decarboxylase (EC 4.1.1.87), encoded by WP_015940473.1 or WP_041470632.1.
- (S)-3-Hydroxyoctadecanoyl-CoA + NAD+ => 3-Oxooctadecanoyl-CoA + H+ + NADH in the cytosol. 3-hydroxyacyl-CoA dehydrogenase (3-oxooctadecanoyl-CoA) (EC 1.1.1.35), encoded by WP_015941137.1.
- 3-Oxododecanoyl-CoA + CoA => Acetyl-CoA + Decanoyl-CoA (n-C10:0CoA) in the cytosol. Acetyl-CoA C-acyltransferase (decanoyl-CoA) (r) (EC 2.3.1.9), encoded by WP_015941196.1.
- 3-Oxododecanoyl-CoA + H+ + NADH <=> (S)-3-Hydroxydodecanoyl-CoA + NAD+ in the cytosol. 3-hydroxyacyl-CoA dehydrogenase (3-oxododecanoyl-CoA) (EC 1.1.1.35), encoded by WP_012615659.1.
- (S)-3-Hydroxydodecanoyl-CoA + NAD+ => 3-Oxododecanoyl-CoA + H+ + NADH in the cytosol. 3-hydroxyacyl-CoA dehydrogenase (3-oxododecanoyl-CoA) (EC 1.1.1.35), encoded by WP_012615940.1 or WP_015941137.1.